A KEGG organism pathway
Organism: Ostrea edulis (European flat oyster) (Eukaryotes > Animals > other Protostomes > Mollusks)
Projected from a reference pathway through KEGG orthologs, so not all of it need apply to this organism.

Reaction sequence 1:
1) L-Glutamate => 4-Aminobutanoate. L-Glutamate <=> 4-Aminobutanoate + CO2 (R00261, EC 4.1.1.15). Catalysed by glutamate decarboxylase: 125678747.
2) 4-Aminobutanoate <=> Succinate semialdehyde. 4-Aminobutanoate + 2-Oxoglutarate <=> Succinate semialdehyde + L-Glutamate (R01648, EC 2.6.1.19). Catalysed by 4-aminobutyrate aminotransferase / (S)-3-amino-2-methylpropionate transaminase: 125668134, 130048728.
3) Succinate semialdehyde => Succinate. Succinate semialdehyde + NAD+ + H2O <=> Succinate + NADH + H+ (R00713, EC 1.2.1.24). Catalysed by succinate-semialdehyde dehydrogenase: 125653618.

Reaction sequence 2 (genes listed for only part of it):
1) Acetyl-CoA <=> Acetoacetyl-CoA. 2 Acetyl-CoA <=> CoA + Acetoacetyl-CoA (R00238, EC 2.3.1.9). Catalysed by acetyl-CoA C-acetyltransferase: 125673615, 125675776.
2) Acetoacetyl-CoA + Acetyl-CoA => (S)-3-Hydroxy-3-methylglutaryl-CoA. (S)-3-Hydroxy-3-methylglutaryl-CoA + CoA <=> Acetyl-CoA + H2O + Acetoacetyl-CoA (R01978, EC 2.3.3.10). Catalysed by hydroxymethylglutaryl-CoA synthase: 125671704.
3) (S)-3-Hydroxy-3-methylglutaryl-CoA => Acetoacetate + Acetyl-CoA. (S)-3-Hydroxy-3-methylglutaryl-CoA <=> Acetyl-CoA + Acetoacetate (R01360, EC 4.1.3.4). Catalysed by hydroxymethylglutaryl-CoA lyase: 125683363.
4) Acetoacetate <=> (R)-3-Hydroxybutanoate. (R)-3-Hydroxybutanoate + NAD+ <=> Acetoacetate + NADH + H+ (R01361, EC 1.1.1.30). Catalysed by 3-hydroxybutyrate dehydrogenase: 125645999, 125646150, 125646151, 125649437, 125658237, 125658238, 125659342, 125671099, 125671175, 125673505.
5) From the product of step 3: Acetoacetate => Acetone. Reaction R01366. No gene is listed for this step.

Further reactions:
* Acetoacetate <=> Acetoacetyl-CoA. Succinyl-CoA + Acetoacetate <=> Succinate + Acetoacetyl-CoA (R00410, EC 2.8.3.5). Catalysed by 3-oxoacid CoA-transferase: 125668646.
* Acetoacetate => Acetoacetyl-CoA. ATP + Acetoacetate + CoA <=> AMP + Diphosphate + Acetoacetyl-CoA (R01357, EC 6.2.1.16). Catalysed by acetoacetyl-CoA synthetase: 125655023.
* Butanoyl-CoA => Crotonoyl-CoA. Butanoyl-CoA + FAD <=> FADH2 + Crotonoyl-CoA (R01175, EC 1.3.8.1). Catalysed by butyryl-CoA dehydrogenase: 125664097.
* Butanoic acid => Butanoyl-CoA. ATP + Butanoic acid + CoA <=> AMP + Diphosphate + Butanoyl-CoA (R01176, EC 6.2.1.2). Catalysed by medium-chain acyl-CoA synthetase: 125670061.
* Crotonoyl-CoA <=> (S)-3-Hydroxybutanoyl-CoA. (S)-3-Hydroxybutanoyl-CoA <=> Crotonoyl-CoA + H2O (R03026, EC 4.2.1.17). Catalysed by enoyl-CoA hydratase: 125668655; enoyl-CoA hydratase / 3-hydroxyacyl-CoA dehydrogenase / 3,2-trans-enoyl-CoA isomerase: 125665228; enoyl-CoA hydratase / long-chain 3-hydroxyacyl-CoA dehydrogenase: 130054403.
* (S)-3-Hydroxybutanoyl-CoA <=> Acetoacetyl-CoA. (S)-3-Hydroxybutanoyl-CoA + NAD+ <=> Acetoacetyl-CoA + NADH + H+ (R01975, EC 1.1.1.35). Catalysed by 3-hydroxyacyl-CoA dehydrogenase: 125670316; enoyl-CoA hydratase / 3-hydroxyacyl-CoA dehydrogenase / 3,2-trans-enoyl-CoA isomerase: 125665228.
* 2-Oxoglutarate => 2-Hydroxyglutarate. 2-Hydroxyglutarate + FAD <=> 2-Oxoglutarate + FADH2 (R03534, EC 1.1.99.2). Catalysed by 2-hydroxyglutarate dehydrogenase: 125651145.

Compounds on the reference map, across all species:
Pyruvate; Acetyl-CoA; L-Glutamate; 2-Oxoglutarate; Succinate; Succinyl-CoA; Fumarate; Methanol; Butanoyl-CoA; Acetoacetate; Acetone; Succinate semialdehyde; Butanoic acid; Acetoacetyl-CoA; 4-Aminobutanoate; (S)-3-Hydroxy-3-methylglutaryl-CoA; (R)-Malate; Diacetyl; (R)-Acetoin; Crotonoyl-CoA; 4-Hydroxybutanoic acid; (R)-3-Hydroxybutanoate; (S)-3-Hydroxybutanoyl-CoA; Maleic acid; Butanal; (S)-Acetoin; Propan-2-ol; Vinylacetyl-CoA; Glutaconyl-1-CoA; Butanoylphosphate; 2-Hydroxyglutarate; (R,R)-Butane-2,3-diol; (S,S)-Butane-2,3-diol; 2-Hydroxyglutaryl-CoA; (R)-3-Hydroxybutanoyl-CoA; (R)-3-((R)-3-Hydroxybutanoyloxy)butanoate; (S)-2-Acetolactate; 1-Butanol; Poly-beta-hydroxybutyrate; 3-Butynoate; 3-Butyn-1-al; 3-Butyn-1-ol; 4-Hydroxybutyryl-CoA; Methyl acetate; meso-2,3-Butanediol; Propane; Butane

Name of this pathway: Butanoate metabolism - Ostrea edulis (European flat oyster)
KEGG pathway oed00650
Class: Metabolism > Carbohydrate metabolism

Modules complete in this genome:
* GABA (gamma-Aminobutyrate) shunt (M00027)

Related pathways:
* Glycolysis / Gluconeogenesis; Citrate cycle (TCA cycle); Alanine, aspartate and glutamate metabolism; Arginine and proline metabolism; Pyruvate metabolism; Vitamin B6 metabolism
